# Non-homologous end-joining - Kaistella flava (ex Peng et al. 2021)
KEGG pathway kfa03450
Organism: Kaistella flava (ex Peng et al. 2021) (Prokaryotes > Bacteria > Bacteroidota > Kaistella)
Projected from a reference pathway through KEGG orthologs, so not all of it need apply to this organism.
Only part of this genome's gene assignments is listed here.
Class: Genetic Information Processing > Replication and repair

Nonhomologous end joining (NHEJ) eliminates DNA double-strand breaks (DSBs) by direct ligation. NHEJ involves binding of the KU heterodimer to double-stranded DNA ends, recruitment of DNA-PKcs (MRX complex in yeast), processing of ends, and recruitment of the DNA ligase IV (LIG4)-XRCC4 complex, which brings about ligation. A recent study shows that bacteria accomplish NHEJ using just two proteins (Ku and DNA ligase), whereas eukaryotes require many factors. NHEJ repairs DSBs at all stages of the cell cycle, bringing about the ligation of two DNA DSBs without the need for sequence homology, and so is error-prone.

Genes:
- ligD (Q73A0000_03135): DNA ligase D [K01971; EC 6.5.1.1]
- Q73A0000_03130: Ku protein [K10979]
